# LOC107416551 targets

Organism: Ziziphus jujuba
Source: PlantRegMap
Method: promoter scan with the factor's binding motif, no further support

Genes with the motif in their promoter (1888):
LOC107425998, LOC107412691, LOC107435713, LOC107405586, LOC107406661, LOC107424121, LOC107432192, LOC107417542, LOC107435193, LOC107408037, LOC107425504, LOC107435066, LOC107416907, LOC107426260, LOC107428526, LOC107411165, LOC107408917, LOC107413195, LOC107421031, LOC107412951, LOC107420432, LOC107435331, LOC107408211, LOC107405434, LOC107411455,
LOC107405895, LOC107422469, LOC107420556, LOC107430511, LOC107406843, LOC107424111, LOC107417917, LOC107415683, LOC107425904, LOC107417086, LOC107422062, LOC107417651, LOC107412561, LOC107421052, LOC107408908, LOC107429881, LOC107407597, LOC107431217, LOC107413786, LOC107421440, LOC107425569, LOC107412490, LOC107433766, LOC107413874, LOC107417151,
LOC107421335, LOC107431362, LOC107426637, LOC107409421, LOC107429908, LOC107407275, LOC107405464, LOC107432761, LOC107420257, LOC107412718, LOC107430180, LOC107435869, LOC107417598, LOC107427772, LOC107435847, LOC107411508, LOC107416249, LOC107412124, LOC107435434, LOC107430412, LOC107411097, LOC107414207, LOC107424153, LOC107415124, LOC107418375,
LOC107429940, LOC107414241, LOC107424732, LOC107426843, LOC107408013, LOC107422714, LOC107412874, LOC107434446, LOC107433867, LOC107411205, LOC107433272, LOC107409607, LOC107424927, LOC107430594, LOC107403868, LOC107405010, LOC107432546, LOC107431571, LOC107430875, LOC107404128, LOC107411833, LOC107423582, LOC107414311, LOC107432824, LOC107412504,
LOC107405385, LOC107405876, LOC107404562, LOC107428507, LOC107409251, LOC107403540, LOC107426741, LOC107410321, LOC107427409, LOC107435875, LOC107409066, LOC107433130, LOC107427589, LOC107432301, LOC107432200, LOC107403284, LOC107428368, LOC107407915, LOC107421215, LOC107421537, LOC107422791, LOC107410683, LOC107419965, LOC107412753, LOC107420555,
LOC107408267, LOC107428014, LOC107404735, LOC107407099, LOC107433298, LOC107421308, LOC107418699, LOC107434597, LOC107408867, LOC107411639, LOC107416699, LOC107414174, LOC107405534, LOC107403741, LOC107424597, LOC107423539, LOC107404400, LOC107413903, LOC107406841, LOC107419850, LOC107427303, LOC107403434, LOC107424204, LOC107415090, LOC107417150,
LOC107416173, LOC107422667, LOC107424771, LOC107407541, LOC107411355, LOC107423392, LOC107418173, LOC107415563, LOC107431794, LOC107419455, LOC107429792, LOC107421367, TRNAR-UCU, LOC107417712, LOC107430338, LOC107409123, LOC107431357, LOC107408430, LOC107424030, LOC107420714, LOC107406915, LOC107427786, LOC107412039, LOC107424538, LOC107404402,
LOC107403774, LOC107433308, LOC107410307, LOC107420422, LOC107424290, LOC107434781, LOC107430939, LOC107406425, LOC107435849, LOC107411957, LOC107414674, LOC107422253, LOC107408069, LOC107418229, LOC107418506, LOC107403412, LOC107429433, LOC107403698, LOC107426723, LOC107406649, LOC107433801, LOC107418534, LOC107414044, LOC107421066, LOC107429266,
LOC107427586, LOC107429923, LOC107405731, LOC107408225, LOC107412645, LOC107427061, LOC107417472, LOC107413417, LOC107426204, LOC107423790, LOC107417469, LOC107412110, LOC107411233, LOC107428314, LOC107411925, LOC107421329, LOC107423199, LOC107413409, LOC107415680, LOC107409922, LOC107425451, LOC107412173, LOC107432255, LOC107420726, LOC107424501,
LOC107425149, LOC107422090, LOC107414798, LOC107420520, LOC107407937, LOC107419794, LOC107406786, LOC107421346, LOC107420949, LOC107404740, LOC107426278, LOC107420768, LOC107431560, LOC107425430, LOC107403893, LOC107421018, LOC107412034, LOC107403991, LOC107424014, LOC107431869, LOC107413032, LOC107433857, LOC107424445, LOC107428342, LOC107423993,
LOC107404645, LOC107418602, LOC107414900, LOC107420384, LOC107416394, LOC107403303, LOC107432459, LOC107403563, LOC107430431, LOC107421095, LOC107424248, LOC107418304, LOC107431882, LOC107409610, LOC107425063, LOC107414748, LOC107409366, LOC107424211, LOC107414991, LOC107406757, LOC107425912, LOC107426223, LOC107412107, LOC107433789, LOC107433466,
LOC107411068, LOC107421075, LOC107423784, LOC107407596, LOC107415764, LOC107430957, LOC107427570, LOC107424145, LOC107420675, LOC107407324, LOC107434433, LOC107435062, LOC107423402, LOC107424066, LOC107407167, LOC107414176, LOC107431356, LOC107409209, LOC107405747, LOC107421830, LOC107434598, LOC107434843, LOC107419226, LOC107407680, LOC107407690,
LOC107415586, LOC107419014, LOC107433273, LOC107421744, LOC107435604, LOC107416304, LOC107433611, LOC107426065, LOC107424656, LOC107425415, LOC107425019, LOC107403537, LOC107427886, LOC107417560, LOC107434855, LOC107435213, LOC107410323, LOC107412251, LOC107426615, LOC107421658, LOC107414955, LOC107412891, LOC107410632, LOC107415193, LOC107408021,
LOC107433875, LOC107430655, LOC107429292, LOC107425866, LOC107412093, LOC107425267, LOC107433099, LOC107432743, LOC107420998, LOC107420012, LOC107416757, LOC107434109, LOC107432015, LOC107409205, LOC107428144, LOC107403964, LOC107429067, LOC107419982, LOC107433351, LOC107409203, LOC107435506, LOC107410854, LOC107426611, LOC107412133, LOC107430516,
LOC107417070, LOC107426596, LOC107404996, LOC107428857, LOC107425143, LOC107420616, LOC107407664, LOC107412509, LOC107409187, LOC107405093, LOC107426263, LOC107431892, LOC107435882, LOC107422682, LOC107430660, LOC107429490, LOC107433423, LOC107405689, LOC107420102, LOC107410039, LOC107434231, LOC107415497, LOC107423015, LOC107421898, LOC107407426,
LOC107405121, LOC107417971, LOC107434654, LOC107435966, LOC107421758, LOC107426568, LOC107425253, LOC107410501, LOC107423096, LOC107412522, LOC107416792, LOC107417142, LOC107411871, LOC107431111, LOC107410542, LOC107412514, LOC107418799, LOC107407433, LOC107427624, LOC107424020, LOC107414292, LOC107428374, LOC107407254, LOC107428362, LOC107412417,
LOC107423514, LOC107430718, LOC107435702, LOC107431052, LOC107434779, LOC107408391, LOC107408918, LOC107412201, LOC107405751, LOC107426423, LOC107426469, LOC107404115, LOC107407127, LOC107432490, LOC107432152, LOC107426109, LOC107425333, LOC107412339, LOC107408068, LOC107420097, LOC107408145, LOC107432329, LOC107405110, LOC107431323, TRNAS-AGA,
LOC107429754, LOC107404560, LOC107406520, LOC107429897, LOC107426205, LOC107432048, TRNAF-GAA, LOC107416264, LOC107416297, LOC107406659, LOC107433706, LOC107407297, LOC107430817, LOC107414846, LOC107425075, LOC107424700, LOC107411234, LOC107435946, LOC107420419, LOC107415435, LOC107423510, LOC107431306, LOC107405905, LOC107433599, LOC107414715,
LOC107414812, LOC107425846, LOC107416207, LOC107408153, LOC107420928, LOC107423023, LOC107425938, LOC107404186, LOC107407903, LOC107406798, LOC107425401, LOC107405540, LOC107421456, LOC107406739, LOC107426551, LOC107406913, LOC107418357, LOC107403996, LOC107421782, LOC107435525, LOC107425923, LOC107422832, LOC107432774, LOC107434904, LOC107408458,
LOC107406651, LOC107407484, LOC107411017, LOC107408465, LOC107419223, LOC107431025, LOC107411699, LOC107418953, LOC107405880, LOC107409403, LOC107428505, LOC107421901, LOC107422105, LOC107418046, LOC107433899, LOC107419851, LOC107405732, LOC107419976, LOC107407045, LOC107404203, LOC107413257, LOC107408580, LOC107410832, LOC107431527, LOC107431866,
LOC107424050, LOC107419733, LOC107403990, LOC107433468, LOC107420275, LOC107410932, LOC107426291, LOC107409624, LOC107420813, LOC107431004, LOC107433114, LOC107427797, LOC107433977, LOC107418510, LOC107408155, LOC107428838, LOC107417117, LOC107414085, TRNAV-CAC, LOC107435108, LOC107426878, LOC107404826, LOC107408162, LOC107416067, LOC107405581,
LOC107405761, LOC107426113, LOC107407604, LOC107412549, LOC107423861, LOC107411446, LOC107406747, LOC107428824, LOC107435608, LOC107432924, LOC107412336, LOC107419359, LOC107420330, LOC107413236, LOC107428000, LOC107418841, LOC107411210, LOC107409455, LOC107410893, LOC107405822, LOC107432065, LOC107433250, LOC107408719, LOC107413852, LOC107406105,
LOC107423188, LOC107428610, LOC107406222, LOC107413271, LOC107415423, LOC107411257, LOC107429752, LOC107430381, LOC107418015, LOC107404519, LOC107412963, LOC107428571, LOC107417412, LOC107430068, LOC107428315, LOC107407331, LOC107408137, LOC107416263, LOC107409991, LOC107426210, LOC107408422, LOC107409583, LOC107432226, LOC107408812, LOC107415266,
LOC107405810, LOC107414037, LOC107427793, LOC107409082, LOC107411727, LOC107414658, LOC107406829, LOC107419858, TRNAR-CCU, LOC107426548, LOC107417790, LOC107407345, LOC107428241, LOC107435712, LOC107423688, LOC107419880, LOC107433280, LOC107432369, LOC107406348, LOC107417807, LOC107422263, LOC107413847, LOC107421475, LOC107424840, LOC107417777,
LOC107421425, LOC107421764, LOC107432617, LOC107426624, LOC107429333, LOC107408952, LOC107427053, LOC107420961, LOC107407796, LOC107428918, LOC107409012, LOC107425317, LOC107419422, LOC107429330, LOC107413662, LOC107432351, LOC107415587, LOC107415450, LOC107418096, LOC107422448, LOC107421127, LOC107414688, LOC107423942, LOC107413850, LOC107431950,
LOC107426303, LOC107408893, LOC107406839, LOC107418016, LOC107434802, LOC107416726, LOC107406673, LOC107433166, LOC107408445, LOC107409166, LOC107420258, LOC107410492, LOC107426420, LOC107428158, LOC107414998, LOC107411490, LOC107415646, LOC107429878, LOC107406925, LOC107424945, LOC107414765, LOC107417613, LOC107422497, LOC107412222, LOC107404101,
LOC107435844, LOC107416337, LOC107429863, LOC107429312, LOC107408354, LOC107409086, LOC107421966, LOC107407245, LOC107407710, LOC107407425, LOC107414590, LOC107419730, LOC107422223, LOC107423987, LOC107403798, LOC107416139, LOC107423586, LOC107431167, LOC107419648, LOC107412984, LOC107415679, LOC107411064, LOC107414861, LOC107424385, LOC107408390,
LOC107427081, LOC107430585, LOC107428685, LOC107430172, LOC107412445, LOC107404206, LOC107420564, LOC107406100, LOC107417515, LOC107414503, LOC107408405, LOC107428504, LOC107422810, LOC107423616, LOC107408133, LOC107420139, LOC107424509, LOC107417665, LOC107415481, LOC107434859, LOC107427962, LOC107421106, LOC107434432, LOC107432830, LOC107421519,
LOC107407715, LOC107408113, LOC107425656, LOC107404506, LOC107407436, LOC107423359, LOC107407808, LOC107415190, LOC107415179, LOC107405940, LOC107424088, LOC107416334, LOC107406380, LOC107407679, LOC107420789, LOC107420637, LOC107411356, LOC107428712, LOC107425609, LOC107411167, LOC107431917, LOC107408395, TRNAQ-CUG, LOC107412521, LOC107408135,
LOC107419447, LOC107409360, LOC107426681, LOC107427987, LOC107414745, LOC107430002, LOC107419739, LOC107425101, LOC107434023, LOC107403888, LOC107424545, LOC107432146, LOC107421159, LOC107428719, LOC107429895, LOC107427138, LOC107429782, LOC107413494, LOC107421069, LOC107426814, LOC107410839, LOC107407107, LOC107430477, LOC107414887, LOC107424109,
LOC107416079, LOC107432394, LOC107421454, LOC107403561, LOC107416090, LOC107430685, LOC107422719, LOC107405807, LOC107414612, LOC107407943, LOC107403360, LOC107423769, LOC107413508, LOC107433856, LOC107412647, LOC107414133, LOC107432363, LOC107415394, LOC107405834, LOC107411043, LOC107407434, LOC107415157, LOC107428972, LOC107412335, LOC107414062,
LOC107428185, LOC107432092, LOC107432897, LOC107410324, LOC107410430, LOC107412780, LOC107414992, LOC107433174, LOC107405220, LOC107424718, LOC107431889, LOC107435075, LOC107415747, LOC107416398, LOC107404844, LOC107405252, LOC107407742, LOC107407591, LOC107403463, LOC107408220, TRNAG-UCC, LOC107405734, LOC107433973, LOC107424967, LOC107421080,
LOC107415437, LOC107408922, LOC107414381, LOC107421465, LOC107419598, LOC107406847, LOC107415038, LOC107425647, LOC107430248, LOC107411282, LOC107411836, LOC107408632, LOC107404572, LOC107410455, LOC107423822, LOC107429319, LOC107431933, LOC107418263, LOC107417349, LOC107414508, LOC107406452, LOC107407461, LOC107414180, LOC107434923, LOC107411654,
LOC107422778, LOC107408854, LOC107405351, LOC107410404, LOC107435543, LOC107422883, LOC107424812, LOC107433367, LOC107420211, LOC107432803, LOC107406551, LOC107405139, LOC107434484, LOC107426991, LOC107423834, LOC107422425, LOC107420677, LOC107404887, LOC107431501, LOC107412330, LOC107406345, LOC107408413, LOC107424729, LOC107404801, LOC107426651,
LOC107417285, LOC107426778, LOC107409956, LOC107419154, LOC107424857, LOC107433648, LOC107430630, LOC107420676, LOC107416863, LOC107416524, LOC107408203, LOC107403407, LOC107435186, LOC107422138, LOC107408880, LOC107435951, LOC107412613, LOC107434636, LOC107408423, LOC107430578, LOC107407501, LOC107409069, LOC107434155, LOC107412379, LOC107425095,
LOC107415958, LOC107428588, LOC107433708, LOC107427051, LOC107405578, LOC107425992, LOC107410782, LOC107428131, LOC107428542, LOC107416035, LOC107411386, LOC107427518, LOC107424340, LOC107432208, LOC107409289, LOC107415547, LOC107432087, LOC107408753, LOC107406858, LOC107432270, LOC107419964, LOC107404728, LOC107425951, LOC107412273, LOC107431471,
LOC107410514, LOC107423652, LOC107428515, LOC107425159, LOC107415451, LOC107424669, LOC107405184, LOC107407328, LOC107408584, LOC107411156, LOC107428320, LOC107411207, LOC107418452, LOC107413999, LOC107413046, LOC107430663, LOC107414421, LOC107414890, LOC107422829, LOC107408754, LOC107421452, LOC107415691, LOC107412321, LOC107426921, LOC107433853,
LOC107423596, LOC107404524, LOC107415772, LOC107428006, LOC107420358, LOC107406683, LOC107414095, LOC107408970, LOC107409001, LOC107414084, LOC107416967, LOC107406694, LOC107421829, LOC107410649, LOC107416797, LOC107414866, LOC107405237, LOC107408682, LOC107409225, LOC107422732, LOC107403720, LOC107429386, LOC107433900, LOC107421181, LOC107406079,
LOC107407692, LOC107423828, LOC107431163, LOC107413306, LOC107420718, LOC107411767, LOC107434594, LOC107415348, LOC107426841, LOC107427734, LOC107420755, LOC107414660, LOC107418359, LOC107414762, LOC107423611, LOC107411076, LOC107430058, LOC107421071, LOC107421506, LOC107407185, LOC107415552, LOC107435897, LOC107407816, LOC107415238, LOC107406993,
LOC107407143, LOC107418291, LOC107425803, LOC107414942, LOC107430746, LOC107405605, LOC107415822, LOC107427383, LOC107428417, LOC107420760, LOC107423631, LOC107431398, LOC107422474, LOC107407068, LOC107420301, LOC107428044, LOC107419433, LOC107406980, LOC107435386, LOC107408661, LOC107413398, LOC107430237, LOC107426986, LOC107424995, LOC107413516,
LOC107415655, LOC107406912, LOC107407497, LOC107435016, LOC107431530, LOC107415259, LOC107430441, LOC107427720, LOC107425377, LOC107419765, LOC107416541, LOC107417342, LOC107421455, LOC107411977, LOC107420464, LOC107421688, LOC107422556, LOC107428244, LOC107406302, LOC107407086, LOC107408116, LOC107424008, TRNAS-GGA, LOC107432151, LOC107433079,
LOC107425170, LOC107419707, LOC107413970, LOC107410286, LOC107428777, LOC107411061, LOC107409114, LOC107414411, LOC107413571, LOC107414125, LOC107407478, LOC107419984, LOC107431734, LOC107407259, LOC107426390, LOC107422663, LOC107430876, LOC107431240, LOC107423821, LOC107406418, LOC107429444, LOC107426239, LOC107417144, LOC107417868, LOC107419173,
LOC107404110, LOC107421685, LOC107411177, LOC107408986, LOC107430541, LOC107404158, TRNAE-UUC, LOC107431927, LOC107429288, LOC107419691, LOC107403436, LOC107426656, LOC107414945, LOC107418943, LOC107409020, LOC107422802, LOC107432669, LOC107405239, LOC107413980, LOC107423556, LOC107427840, TRNAL-AAG, LOC107407587, LOC107432436, LOC107428457,
LOC107424237, LOC107407999, LOC107431413, LOC107432119, LOC107408321, LOC107434177, LOC107425728, LOC107419006, LOC107420844, LOC107429445, LOC107414102, LOC107412579, LOC107404695, LOC107420342, LOC107418446, LOC107426426, LOC107411818, LOC107414319, LOC107414310, LOC107408484, LOC107409167, LOC107429844, LOC107414048, LOC107408683, LOC107411855,
LOC107410525, LOC107403549, LOC107432539, LOC107431057, LOC107407038, LOC107409189, LOC107412459, LOC107422093, LOC107430960, LOC107420274, LOC107417109, LOC107423516, LOC107421160, LOC107422356, LOC107403485, LOC107406828, LOC107408224, LOC107405396, LOC107423626, LOC107409145, LOC107407838, LOC107415293, LOC107406897, LOC107429293, LOC107411104,
LOC107414234, TRNAT-UGU, LOC107426126, LOC107433131, LOC107404264, LOC107431239, LOC107408142, LOC107418233, LOC107419994, LOC107427401, LOC107407527, LOC107407547, LOC107408910, LOC107430409, LOC107416382, LOC107406617, LOC107404146, LOC107432084, LOC107417694, LOC107408573, LOC107431895, LOC107407701, LOC107430306, LOC107412323, LOC107434731,
LOC107407833, LOC107408493, LOC107432964, LOC107408016, LOC107407238, LOC107431951, LOC107409499, LOC107428272, LOC107435889, LOC107430423, LOC107423160, LOC107407271, LOC107403349, LOC107426776, LOC107420215, LOC107414470, LOC107433317, LOC107417434, LOC107409427, LOC107421698, LOC107408415, LOC107411638, LOC107418313, LOC107404806, LOC107433395,
LOC107415188, LOC107404871, LOC107426162, LOC107428983, LOC107408770, LOC107432083, LOC107419329, LOC107411754, LOC107427686, LOC107410764, LOC107424410, LOC107403559, LOC107427561, LOC107411277, LOC107424250, LOC107432936, LOC107404667, LOC107408061, LOC107421600, LOC107434118, LOC107416729, LOC107419500, LOC107404512, LOC107434783, LOC107407528,
LOC107429493, LOC107408907, LOC107422710, LOC107430566, LOC107414597, LOC107429936, LOC107426959, LOC107410740, LOC107421735, LOC107427402, LOC107409609, LOC107408055, LOC107433788, LOC107409214, LOC107427381, LOC107432090, LOC107421670, LOC107431441, LOC107427171, LOC107419857, LOC107430367, LOC107407925, LOC107420886, LOC107407617, LOC107410958,
LOC107430860, LOC107407546, LOC107412897, LOC107408420, LOC107409259, LOC107426773, LOC107432041, LOC107429387, LOC107429440, LOC107409543, LOC107426905, LOC107414306, LOC107420857, LOC107407998, LOC107407182, LOC107403837, LOC107412678, LOC107423921, LOC107412820, LOC107429475, LOC107407149, LOC107432371, LOC107432860, LOC107424827, LOC107405311,
LOC107430358, LOC107412862, LOC107422938, LOC107423054, LOC107407824, LOC107422973, LOC107429595, LOC107410711, LOC107413543, LOC107416808, LOC107428421, LOC107424877, LOC107407918, LOC107406807, LOC107419775, LOC107412096, LOC107435414, LOC107411168, LOC107415199, LOC107433346, LOC107410448, LOC107419490, LOC107414264, LOC107418873, LOC107404514,
LOC107403388, LOC107419487, LOC107412982, LOC107435419, LOC107414486, LOC107434358, LOC107416638, LOC107416231, LOC107427291, LOC107408139, LOC107408388, LOC107413121, LOC107407153, LOC107426274, LOC107407723, LOC107415416, LOC107412627, LOC107413083, LOC107416302, LOC107430436, LOC107421423, LOC107420277, LOC107432833, LOC107427657, LOC107426277,
LOC107433658, LOC107419614, LOC107420615, LOC107422914, LOC107424752, LOC107428985, LOC107404634, LOC107408499, LOC107403493, LOC107422100, LOC107422088, LOC107419990, LOC107432943, LOC107425036, LOC107418314, LOC107428567, LOC107424119, LOC107432766, LOC107419903, LOC107414097, LOC107408728, LOC107428116, LOC107429775, LOC107419760, LOC107408947,
LOC107416274, LOC107426387, LOC107409460, LOC107418868, LOC107428969, LOC107408972, LOC107407389, LOC107422350, LOC107408355, LOC107406477, LOC107407806, LOC107408485, LOC107408233, LOC107408579, LOC107417231, LOC107406624, LOC107428043, LOC107406099, LOC107406812, LOC107420521, LOC107428663, LOC107420859, LOC107408892, LOC107419431, LOC107419777,
LOC107412101, LOC107412938, LOC107411400, LOC107434048, LOC107428589, LOC107412338, LOC107408452, LOC107435375, LOC107403816, LOC107434857, LOC107429695, LOC107423315, LOC107409314, LOC107411441, LOC107415041, LOC107427394, LOC107425278, LOC107412255, LOC107405542, LOC107420518, LOC107418823, LOC107412161, LOC107418500, LOC107408045, LOC107420706,
LOC107404263, LOC107407790, LOC107414086, LOC107404118, LOC107419082, LOC107428248, LOC107434083, LOC107408060, LOC107419828, LOC107416003, LOC107407842, LOC107426919, LOC107410235, LOC107417738, LOC107414034, LOC107417407, LOC107417315, LOC107420057, LOC107432326, LOC107425975, LOC107420138, LOC107407687, LOC107406514, LOC107408278, LOC107427717,
LOC107430734, LOC107427325, LOC107432291, LOC107406809, LOC107405526, LOC107408039, LOC107432818, LOC107416069, LOC107407548, LOC107433363, LOC107414542, LOC107434251, LOC107408049, LOC107408460, LOC107423889, LOC107423791, LOC107428068, LOC107407828, LOC107404556, LOC107430822, LOC107421704, LOC107434018, LOC107425825, LOC107407678, LOC107417726,
LOC107432732, LOC107413110, LOC107421172, LOC107418643, LOC107406866, LOC107409027, LOC107408710, LOC107409402, LOC107408022, LOC107405934, LOC107404165, LOC107415912, LOC107411963, LOC107417048, LOC107409243, LOC107408650, LOC107426794, LOC107417435, LOC107433883, LOC107418222, LOC107428475, LOC107407851, LOC107418972, LOC107426321, LOC107409646,
LOC107432829, LOC107422748, LOC107433709, LOC107408709, LOC107406692, LOC107434110, LOC107415545, LOC107409329, LOC107432537, LOC107404204, LOC107427163, LOC107428893, LOC107435178, LOC107417370, LOC107423787, LOC107409508, LOC107407598, LOC107412848, LOC107415003, LOC107411154, LOC107430082, LOC107435665, LOC107422849, LOC107404049, LOC107429376,
LOC107426073, LOC107411741, LOC107431144, LOC107403384, LOC107429426, LOC107407827, LOC107408219, LOC107419237, LOC107430210, LOC107404813, LOC107432422, LOC107404567, LOC107404103, LOC107411470, LOC107421644, LOC107406153, LOC107415430, LOC107403732, LOC107425892, LOC107421520, LOC107415349, LOC107408020, LOC107407244, LOC107435197, LOC107430272,
LOC107404639, LOC107420633, LOC107407348, LOC107417734, LOC107421055, LOC107404044, LOC107414802, LOC107421714, LOC107409725, LOC107428111, LOC107432139, LOC107428611, LOC107428019, LOC107434732, LOC107409616, LOC107421794, LOC107428715, LOC107418978, LOC107408044, LOC107407682, LOC107433710, LOC107414550, LOC107415944, LOC107411606, LOC107408143,
LOC107423712, LOC107409390, LOC107422171, LOC107428848, LOC107435911, LOC107432245, LOC107406836, LOC107426138, LOC107421743, LOC107408978, LOC107420433, LOC107424285, LOC107429605, LOC107421380, LOC107431797, LOC107407180, LOC107421701, LOC107414453, LOC107435141, LOC107415197, LOC107404313, LOC107422379, LOC107430666, LOC107405398, LOC107405039,
LOC107422261, LOC107419758, LOC107431782, LOC107429059, LOC107407549, LOC107412920, LOC107410706, LOC107424997, LOC107427885, LOC107407321, LOC107424506, LOC107431122, LOC107420778, LOC107426020, LOC107416785, LOC107407095, LOC107410981, LOC107424672, LOC107410848, LOC107403293, LOC107407663, LOC107419923, LOC107435345, LOC107417899, LOC107420500,
LOC107431720, LOC107429456, LOC107408027, LOC107422715, LOC107428796, LOC107408429, LOC107420166, LOC107418886, LOC107406070, LOC107415709, LOC107411496, LOC107431632, LOC107421462, LOC107420435, LOC107412440, LOC107428810, LOC107425701, LOC107432227, LOC107406544, LOC107407983, LOC107407431, LOC107423483, LOC107413314, LOC107428020, LOC107418310,
LOC107434828, LOC107411546, LOC107406530, LOC107435370, LOC107421001, LOC107435328, LOC107412334, LOC107424440, LOC107407902, LOC107408457, LOC107434390, LOC107418596, LOC107434956, LOC107410499, LOC107406537, LOC107418528, LOC107428948, LOC107422873, LOC107418466, LOC107434449, LOC107406152, LOC107407158, LOC107412108, LOC107411035, LOC107407771,
LOC107417510, LOC107408085, LOC107431898, LOC107430020, LOC107411652, LOC107409611, LOC107429971, LOC107409228, LOC107408450, LOC107406133, LOC107430717, LOC107407317, LOC107435965, LOC107427205, LOC107408551, LOC107419992, LOC107411283, LOC107433734, LOC107409647, LOC107429592, LOC107435659, LOC107414917, LOC107406323, LOC107415896, LOC107423951,
LOC107414843, LOC107410769, LOC107417067, LOC107418376, LOC107408480, LOC107419274, LOC107417465, LOC107407856, LOC107427265, LOC107412180, LOC107408210, LOC107407972, LOC107420671, LOC107418035, LOC107413214, LOC107416039, LOC107427001, LOC107419333, LOC107418230, LOC107432970, LOC107432219, LOC107422003, LOC107406351, LOC107411060, LOC107433654,
LOC107427104, LOC107414211, LOC107432286, LOC107408261, LOC107408353, LOC107407500, LOC107408684, LOC107420882, LOC107434996, LOC107414441, LOC107416001, LOC107408105, LOC107417382, LOC107418910, LOC107423681, LOC107431980, LOC107416030, LOC107430241, LOC107407929, LOC107427252, LOC107426106, LOC107435692, LOC107432604, LOC107416542, LOC107433896,
LOC107405431, LOC107415018, LOC107423576, LOC107429717, LOC107425526, LOC107404270, LOC107433540, LOC107418006, LOC107411081, LOC107407623, LOC107412187, LOC107416141, LOC107406392, LOC107403795, LOC107433616, LOC107403466, LOC107405053, LOC107426910, LOC107412302, LOC107413834, LOC107420298, LOC107411144, LOC107423223, LOC107427480, LOC107424882,
LOC107435954, LOC107429464, LOC107408269, LOC107406584, LOC107405866, LOC107407728, LOC107429955, LOC107409150, LOC107408705, LOC107408933, LOC107423108, LOC107430882, LOC107408795, LOC107433526, LOC107427806, LOC107434852, LOC107415347, LOC107425318, LOC107429597, LOC107403710, LOC107416156, LOC107411083, LOC107411019, LOC107424950, LOC107434599,
LOC107406921, LOC107433064, LOC107410594, LOC107433406, LOC107426215, LOC107404760, LOC107415047, LOC107421668, LOC107411614, LOC107412370, LOC107434321, LOC107405661, LOC107405809, LOC107407799, LOC107420174, LOC107414302, LOC107414261, LOC107409354, LOC107414614, LOC107415403, LOC107407526, LOC107427367, LOC107424443, LOC107406145, LOC107430618,
LOC107426848, LOC107421042, LOC107433092, LOC107406850, LOC107433979, LOC107419225, LOC107408260, LOC107408528, LOC107413461, LOC107432101, LOC107408025, LOC107414739, LOC107416360, LOC107425359, LOC107434105, LOC107407907, LOC107416054, LOC107407148, LOC107417448, LOC107417946, LOC107408844, LOC107406430, LOC107414454, LOC107430187, LOC107428949,
LOC107434997, LOC107416903, LOC107420791, LOC107426043, LOC107433236, LOC107403389, LOC107426458, LOC107434916, LOC107434886, LOC107421889, LOC107433688, LOC107432934, LOC107410432, LOC107404269, LOC107432055, LOC107414518, LOC107418186, LOC107433301, LOC107403249, LOC107415573, LOC107403867, LOC107404720, LOC107424352, LOC107423172, LOC107406655,
LOC107419110, LOC107432297, LOC107408487, LOC107416308, LOC107428968, LOC107404504, LOC107412182, LOC107404429, LOC107411374, LOC107407247, LOC107408026, LOC107420284, LOC107411477, LOC107404045, LOC107422172, LOC107435184, LOC107408699, LOC107434008, LOC107424292, LOC107432091, LOC107432505, LOC107411208, LOC107412317, LOC107432823, LOC107426713,
LOC107430678, LOC107417134, LOC107429323, LOC107406744, LOC107424708, LOC107425165, LOC107410666, LOC107414128, LOC107410004, LOC107411596, LOC107417273, LOC107428113, LOC107428703, LOC107419138, LOC107434939, LOC107429534, LOC107419788, LOC107427150, LOC107404854, LOC107419917, LOC107408204, LOC107435182, LOC107423953, LOC107431150, LOC107434137,
TRNAR-ACG, LOC107425971, LOC107413401, LOC107405288, LOC107426673, LOC107414551, LOC107411454, LOC107426218, LOC107427868, LOC107414315, LOC107424344, LOC107432677, LOC107407330

Product: transcription factor DICHOTOMA
